Tricarboxylic acid cycle in Parasutterella excrementihominis YIT 11859

Class: Carbohydrate metabolism. Proteins placed by automatic annotation (unreviewed entries).

Sub-pathway: succinate from succinyl-CoA (ligase route)
Step 1 of 1: succinate--CoA ligase (ADP-forming) (EC 6.2.1.5); succinate--CoA ligase (GDP-forming) (EC 6.2.1.4). Genes: sucD (HMPREF9439_01836, F3QLL6), sucC (HMPREF9439_01837, F3QLL7)
  succinate + ATP + CoA = succinyl-CoA + ADP + phosphate [RHEA:17661]
  GTP + succinate + CoA = succinyl-CoA + GDP + phosphate [RHEA:22120]
